MapMan bin: Cell cycle organisation > mitosis and meiosis > chromosome segregation > prospindle assembly factor (TPX2)
Species: Utricularia gibba
Database: MapMan bin assignment (PLAZA 5.0)
Identifier: 13.3.2.1
Parent bin: Cell cycle organisation > mitosis and meiosis > chromosome segregation

Genes assigned to this bin (1):
- unitig_46.g18245
